S-adenosylmethioninamine biosynthesis in Lepeophtheirus salmonis

Class: Amine and polyamine biosynthesis. Proteins placed by automatic annotation (unreviewed entries).

Sub-pathway: S-adenosylmethioninamine from S-adenosyl-L-methionine
Step 1 of 1: adenosylmethionine decarboxylase (EC 4.1.1.50). Genes: LSAA_6580 (A0A7R8CMD0)
  S-adenosyl-L-methionine + H(+) = S-adenosyl 3-(methylsulfanyl)propylamine + CO2 [RHEA:15981]
